# Xanthomonas hortorum pv. cynarae CFBP 2044

Carbohydrate-active enzymes of this genome, by CAZy family (locus or protein name [GenBank protein]).
Taxonomy ID: 2754057
Lineage: cellular organisms; Bacteria; Pseudomonadati; Pseudomonadota; Gammaproteobacteria; Lysobacterales; Lysobacteraceae; Xanthomonas; Xanthomonas hortorum
Glycoside Hydrolases (GH) in 120 proteins; GlycosylTransferases (GT) in 54 proteins; Polysaccharide Lyases (PL) in 8 proteins; Carbohydrate Esterases (CE) in 13 proteins; Carbohydrate-Binding Modules (CBM) in 18 proteins

GH1
  CFBP2044_38270 [CAD0353070.1]
  CFBP2044_38270 [CAD0353077.1]
GH2
  CFBP2044_30380 [CAD0344905.1]
  CFBP2044_42760 [CAD0358252.1]
  CFBP2044_13260 (Lacz_3) [CAD0316090.1]
  CFBP2044_11300 (Lacz_2) [CAD0312690.1]
  CFBP2044_08910 (Lacz_1) [CAD0308414.1]
GH3
  CFBP2044_13240 (Xyl3a_1) [CAD0316068.1]
  CFBP2044_42630 (Xyl3a_2) [CAD0358096.1]
  CFBP2044_30030 (Nagz_2) [CAD0344481.1]
  CFBP2044_31790 [CAD0346537.1]
  CFBP2044_25760 (Bglb_1) [CAD0337678.1]
  CFBP2044_03860 (Nagz_1) [CAD0302456.1]
  CFBP2044_39460 [CAD0354485.1]
  CFBP2044_17410 [CAD0323222.1]
  CFBP2044_28740 (Bglb_2) [CAD0342573.1]
GH4
  CFBP2044_13190 (LicH) [CAD0315978.1]
GH5
  CFBP2044_00280 (Egl_3) [CAD0297989.1]
  CFBP2044_00270 (Egl_2) [CAD0297979.1]
  CFBP2044_00290 (Egl_4) [CAD0298001.1]
  CFBP2044_00260 (Egl_1) [CAD0297969.1]
  CFBP2044_17440 (Man5A) [CAD0323274.1]
GH5+CBM2
  CFBP2044_07860 (EngxcA) [CAD0307132.1]
GH5+CBM63
  CFBP2044_07690 (fragment) [CAD0306933.1]
GH9
  CFBP2044_24000 [CAD0334590.1]
GH10
  CFBP2044_42750 (XylI) [CAD0358240.1]
  CFBP2044_42780 (Xynb_2) [CAD0358277.1]
  CFBP2044_42750 (XylI) [CAD0358246.1]
  CFBP2044_42780 (Xynb_2) [CAD0358283.1]
GH12
  CFBP2044_09290 [CAD0309088.1]
  CFBP2044_09300 (CelS) [CAD0309110.1]
GH13
  CFBP2044_01940 [CAD0299618.1]
  CFBP2044_01930 (GlgE) [CAD0299601.1]
  CFBP2044_09490 (AmS) [CAD0309419.1]
  CFBP2044_05200 (TreY) [CAD0303979.1]
GH15
  CFBP2044_11880 [CAD0313704.1]
  CFBP2044_41230 [CAD0356461.1]
GH16
  CFBP2044_30750 (fragment) [CAD0345348.1]
GH18
  CFBP2044_13280 (SleL) [CAD0316120.1]
GH19
  CFBP2044_16020 [CAD0320812.1]
GH20
  CFBP2044_13270 [CAD0316104.1]
GH23
  CFBP2044_23150 (MltF) [CAD0333128.1]
  CFBP2044_09030 (SlT) [CAD0308630.1]
  CFBP2044_44600 [CAD0362284.1]
GH23+CBM50
  CFBP2044_32840 (MltD) [CAD0347514.1]
  CFBP2044_25690 [CAD0337541.1]
GH28
  CFBP2044_22590 (PglA) [CAD0332136.1]
  CFBP2044_08460 (PehA) [CAD0307844.1]
  CFBP2044_22590 (PglA) [CAD0332146.1]
  CFBP2044_08460 (PehA) [CAD0307850.1]
GH29
  CFBP2044_13290 [CAD0316139.1]
  CFBP2044_13290 [CAD0316147.1]
GH29+CBMnc+CBM32
  CFBP2044_30470 [CAD0345015.1]
  CFBP2044_30470 [CAD0345021.1]
GH30
  CFBP2044_31900 [CAD0346661.1]
GH31
  CFBP2044_17220 [CAD0322899.1]
  CFBP2044_17220 [CAD0322907.1]
GH33
  CFBP2044_13070 [CAD0315775.1]
GH35
  CFBP2044_13220 (Bga_2) [CAD0316030.1]
  CFBP2044_13160 (Bga_1) [CAD0315933.1]
  CFBP2044_17210 [CAD0322881.1]
  CFBP2044_24260 [CAD0335058.1]
  CFBP2044_13160 (Bga_1) [CAD0315935.1]
  CFBP2044_13220 (Bga_2) [CAD0316042.1]
GH37
  CFBP2044_07750 (TreA) [CAD0307006.1]
GH39
  CFBP2044_40990 (Xynb_1) [CAD0356192.1]
  CFBP2044_40990 (Xynb_1) [CAD0356198.1]
GH43
  CFBP2044_24180 [CAD0334911.1]
  CFBP2044_07740 (AbnA) [CAD0306996.1]
  CFBP2044_42820 (XsA) [CAD0358328.1]
  CFBP2044_42820 (XsA) [CAD0358334.1]
GH43+CBM91
  CFBP2044_42620 [CAD0358086.1]
  CFBP2044_02080 [CAD0299904.1]
GH51
  CFBP2044_30720 [CAD0345313.1]
  CFBP2044_30720 [CAD0345319.1]
GH53
  CFBP2044_30370 (Ganb_2) [CAD0344893.1]
  CFBP2044_07080 (Ganb_1) [CAD0306209.1]
  CFBP2044_07080 (Ganb_1) [CAD0306215.1]
  CFBP2044_30370 (Ganb_2) [CAD0344899.1]
GH67
  CFBP2044_42590 [CAD0358051.1]
GH73
  CFBP2044_19330 [CAD0326584.1]
GH74
  CFBP2044_17190 [CAD0322851.1]
GH77
  CFBP2044_05190 (MalQ) [CAD0303967.1]
GH84
  CFBP2044_40020 (NagJ) [CAD0355094.1]
GH89
  CFBP2044_08920 [CAD0308434.1]
GH92
  CFBP2044_13170 [CAD0315945.1]
  CFBP2044_31870 [CAD0346632.1]
  CFBP2044_43910 [CAD0359531.1]
  CFBP2044_09660 [CAD0309725.1]
GH94
  CFBP2044_42280 [CAD0357691.1]
GH95
  CFBP2044_17230 [CAD0322913.1]
GH97
  CFBP2044_11290 [CAD0312677.1]
GH103
  CFBP2044_43210 [CAD0358701.1]
  CFBP2044_08470 (MltB) [CAD0307856.1]
GH113
  CFBP2044_36070 [CAD0350636.1]
  CFBP2044_36070 [CAD0350641.1]
GH121
  CFBP2044_24190 (Hypba2) [CAD0334929.1]
GH125
  CFBP2044_13180 [CAD0315960.1]
GH144
  CFBP2044_21940 [CAD0331044.1]
GH146
  CFBP2044_24150 [CAD0334858.1]
  CFBP2044_24150 [CAD0334871.1]
GH186
  CFBP2044_43090 (MdoD) [CAD0358617.1]
  CFBP2044_43090 (MdoD) [CAD0358623.1]
GHnc
  CFBP2044_16050 [CAD0320873.1]
  CFBP2044_06030 [CAD0304968.1]
  CFBP2044_15900 [CAD0320584.1]
  CFBP2044_32460 (MltG) [CAD0347179.1]
  CFBP2044_32460 (MltG) [CAD0347184.1]
  CFBP2044_08480 (RlpA) [CAD0307868.1]
  CFBP2044_08480 (RlpA) [CAD0307874.1]
GT1
  CFBP2044_39950 (TylN) [CAD0355004.1]
  CFBP2044_24570 (RebG) [CAD0335604.1]
GT2
  CFBP2044_38030 [CAD0352806.1]
  CFBP2044_41280 [CAD0356523.1]
  CFBP2044_39840 (RgtE) [CAD0354881.1]
  CFBP2044_17640 (PgaC) [CAD0323602.1]
  CFBP2044_16410 [CAD0321521.1]
  CFBP2044_24590 [CAD0335635.1]
  CFBP2044_38800 [CAD0353703.1]
  CFBP2044_36090 [CAD0350656.1]
  CFBP2044_36740 (CsbB) [CAD0351290.1]
  CFBP2044_13530 [CAD0316555.1]
  CFBP2044_36110 (WbbL) [CAD0350674.1]
  CFBP2044_07900 (OpgH) [CAD0307179.1]
GT2+GT2
  CFBP2044_19090 [CAD0326154.1]
GT2+GTnc
  CFBP2044_12830 [CAD0315379.1]
GT4
  CFBP2044_16470 (Msha_2) [CAD0321645.1]
  CFBP2044_33100 (MgtA) [CAD0347682.1]
  CFBP2044_36860 [CAD0351430.1]
  CFBP2044_38250 [CAD0353045.1]
  CFBP2044_16480 (Msha_3) [CAD0321665.1]
  CFBP2044_36820 (Msha_4) [CAD0351383.1]
  CFBP2044_24700 (GumH) [CAD0335842.1]
  CFBP2044_09680 (Msha_1) [CAD0309763.1]
GT5
  CFBP2044_05160 (GlgA) [CAD0303929.1]
GT9
  CFBP2044_32750 [CAD0347445.1]
GT19
  CFBP2044_29210 (LpxB) [CAD0343254.1]
GT20
  CFBP2044_11870 (OtsA) [CAD0313686.1]
GT25
  CFBP2044_02600 [CAD0300924.1]
GT26
  CFBP2044_24650 [CAD0335749.1]
GT28
  CFBP2044_35600 (MurG) [CAD0350196.1]
GT30
  CFBP2044_09710 (WaaA) [CAD0309820.1]
GT32
  CFBP2044_23950 [CAD0334499.1]
GT41
  CFBP2044_34050 [CAD0348593.1]
GT51
  CFBP2044_10590 (MrcA) [CAD0311387.1]
  CFBP2044_32260 (PbpC) [CAD0346998.1]
  CFBP2044_12840 (MrcB) [CAD0315397.1]
  CFBP2044_13520 (MtgA) [CAD0316537.1]
GT70
  CFBP2044_24670 (GumK) [CAD0335792.1]
GT84+GH189+GH94
  CFBP2044_00440 (NdvB) [CAD0298140.1]
  CFBP2044_00440 (NdvB) [CAD0298143.1]
GT94
  CFBP2044_24690 (GumI) [CAD0335824.1]
GT119
  CFBP2044_35610 (FtsW) [CAD0350209.1]
  CFBP2044_08380 (MrdB) [CAD0307754.1]
GT121
  CFBP2044_38810 [CAD0353712.1]
  CFBP2044_38810 [CAD0353720.1]
  CFBP2044_09690 [CAD0309780.1]
  CFBP2044_09690 [CAD0309789.1]
GT140
  CFBP2044_19110 [CAD0326188.1]
  CFBP2044_19110 [CAD0326197.1]
GTnc
  CFBP2044_21200 [CAD0329742.1]
  CFBP2044_09160 [CAD0308856.1]
  CFBP2044_36180 [CAD0350730.1]
PL1
  CFBP2044_28140 (Pel2) [CAD0341593.1]
  CFBP2044_22550 (PelA) (fragment) [CAD0332084.1]
  CFBP2044_36450 (PeL) [CAD0350990.1]
  CFBP2044_36440 (fragment) [CAD0350980.1]
PL3
  CFBP2044_05800 [CAD0304695.1]
PL4
  CFBP2044_09310 [CAD0309122.1]
PL9
  CFBP2044_01240 (PelL) [CAD0298904.1]
PL10
  CFBP2044_01590 [CAD0299246.1]
CE4
  CFBP2044_03500 [CAD0302104.1]
CE4+GH153
  CFBP2044_17650 (PgaB) [CAD0323623.1]
CE8
  CFBP2044_01580 (PemA) [CAD0299234.1]
CE9
  CFBP2044_08990 (AgaaII) [CAD0308558.1]
CE11
  CFBP2044_35530 (LpxC) [CAD0350137.1]
CE12
  CFBP2044_02010 [CAD0299752.1]
  CFBP2044_02140 [CAD0300029.1]
  CFBP2044_02140 [CAD0300037.1]
  CFBP2044_02010 [CAD0299763.1]
CE20
  CFBP2044_17200 [CAD0322865.1]
  CFBP2044_42600 [CAD0358064.1]
  CFBP2044_17200 [CAD0322873.1]
  CFBP2044_42600 [CAD0358070.1]
CBM48+GH13
  CFBP2044_05170 (Glgb_2) [CAD0303943.1]
  CFBP2044_05220 (Glgx_1) [CAD0304003.1]
  CFBP2044_01950 (Glgb_1) [CAD0299631.1]
  CFBP2044_05180 (TreZ) [CAD0303955.1]
  CFBP2044_11530 (Glgx_2) [CAD0313084.1]
CBM50
  CFBP2044_16770 [CAD0322177.1]
  CFBP2044_38860 [CAD0353772.1]
  CFBP2044_39220 [CAD0354187.1]